Pathway: Tyrosine metabolism - Pseudomonas cremoricolorata
KEGG pathway psw00350
Organism: Pseudomonas cremoricolorata (Prokaryotes > Bacteria > other Gammaproteobacteria > Pseudomonas)
Genes are placed on KEGG's reference pathway by orthology. The organism may not use every step.
Only part of this genome's gene assignments is listed here.
Class: Metabolism > Amino acid metabolism

[Tyrosine degradation, tyrosine => homogentisate (module M00044, complete in this genome)]
1. L-Tyrosine <=> 3-(4-Hydroxyphenyl)pyruvate. L-Tyrosine + 2-Oxoglutarate <=> 3-(4-Hydroxyphenyl)pyruvate + L-Glutamate (R00734, EC 2.6.1.57, 2.6.1.9). Catalysed by histidinol-phosphate aminotransferase: LK03_01550, LK03_10480; aromatic-amino-acid transaminase: LK03_17670, LK03_20855.
2. 3-(4-Hydroxyphenyl)pyruvate => Homogentisate. 3-(4-Hydroxyphenyl)pyruvate + Oxygen <=> Homogentisate + CO2 (R02521, EC 1.13.11.27). Catalysed by 4-hydroxyphenylpyruvate dioxygenase: LK03_18615.
3. Homogentisate => 4-Maleylacetoacetate. Homogentisate + Oxygen <=> 4-Maleylacetoacetate (R02519, EC 1.13.11.5). Catalysed by homogentisate 1,2-dioxygenase: LK03_09740.
4. 4-Maleylacetoacetate <=> 4-Fumarylacetoacetate (R03181, EC 5.2.1.2). Catalysed by maleylacetoacetate isomerase: LK03_09750.
5. 4-Fumarylacetoacetate => Acetoacetate + Fumarate. Acetoacetate + Fumarate <=> 4-Fumarylacetoacetate + H2O (R01364, EC 3.7.1.2). Catalysed by fumarylacetoacetase: LK03_09745.

[Homoprotocatechuate degradation, homoprotocatechuate => 2-oxohept-3-enedioate (module M00533, complete in this genome)]
1. 3,4-Dihydroxyphenylacetate <=> 2-Hydroxy-5-carboxymethylmuconate semialdehyde. 3,4-Dihydroxyphenylacetate + Oxygen <=> 2-Hydroxy-5-carboxymethylmuconate semialdehyde (R03303, EC 1.13.11.15). Catalysed by 3,4-dihydroxyphenylacetate 2,3-dioxygenase: LK03_18030.
2. 2-Hydroxy-5-carboxymethylmuconate semialdehyde <=> 5-Carboxymethyl-2-hydroxymuconate. 2-Hydroxy-5-carboxymethylmuconate semialdehyde + NAD+ + H2O <=> 5-Carboxymethyl-2-hydroxymuconate + NADH + H+ (R04418, EC 1.2.1.60). Catalysed by 5-carboxymethyl-2-hydroxymuconic-semialdehyde dehydrogenase: LK03_18025.
3. 5-Carboxymethyl-2-hydroxymuconate <=> 5-Carboxy-2-oxohept-3-enedioate (R04379, EC 5.3.3.10). Catalysed by 5-carboxymethyl-2-hydroxymuconate isomerase: LK03_18035.
4. 5-Carboxy-2-oxohept-3-enedioate => 2-Hydroxyhepta-2,4-dienedioate. 5-Carboxy-2-oxohept-3-enedioate <=> 2-Hydroxyhepta-2,4-dienedioate + CO2 (R04380, EC 4.1.1.68). Catalysed by 5-oxopent-3-ene-1,2,5-tricarboxylate decarboxylase / 2-hydroxyhepta-2,4-diene-1,7-dioate isomerase: LK03_18015, LK03_18020.
5. 2-Hydroxyhepta-2,4-dienedioate <=> 2-Oxohept-3-enedioate. 2-Oxohept-3-enedioate <=> 2-Hydroxyhepta-2,4-dienedioate (R04134, EC 5.3.3.-). Catalysed by 5-oxopent-3-ene-1,2,5-tricarboxylate decarboxylase / 2-hydroxyhepta-2,4-diene-1,7-dioate isomerase: LK03_18015, LK03_18020.

[Further reactions]
- 3,4-Dihydroxy-L-phenylalanine => Dopamine. 3,4-Dihydroxy-L-phenylalanine <=> Dopamine + CO2 (R02080, EC 4.1.1.28). Catalysed by aromatic-L-amino-acid/L-tryptophan decarboxylase: LK03_19175.
- 3,4-Dihydroxyphenylacetaldehyde => 3,4-Dihydroxyphenylacetate. 3,4-Dihydroxyphenylacetaldehyde + NAD+ + H2O <=> 3,4-Dihydroxyphenylacetate + NADH + H+ (R03300, EC 1.2.1.39). Catalysed by phenylacetaldehyde dehydrogenase: LK03_16080, LK03_18105, LK03_20405, LK03_20525.
- L-Tyrosine => Tyramine. L-Tyrosine <=> Tyramine + CO2 (R00736, EC 4.1.1.28). Catalysed by aromatic-L-amino-acid/L-tryptophan decarboxylase: LK03_19175.
- Tyramine => 4-Hydroxyphenylacetaldehyde. Tyramine + H2O + Oxygen <=> 4-Hydroxyphenylacetaldehyde + Ammonia + Hydrogen peroxide (R02382, EC 1.4.3.4, 1.4.3.-). Catalysed by monoamine oxidase: LK03_03595; tyramine oxidase subunit A: LK03_18135; tyramine oxidase subunit B: LK03_18125.
- 4-Hydroxyphenylacetaldehyde <=> 4-Hydroxyphenylacetate. 4-Hydroxyphenylacetaldehyde + NAD+ + H2O <=> 4-Hydroxyphenylacetate + NADH + H+ (R02695, EC 1.2.1.39). Catalysed by phenylacetaldehyde dehydrogenase: LK03_16080, LK03_18105, LK03_20405, LK03_20525.
- 4-Hydroxyphenylacetate => 3,4-Dihydroxyphenylacetate. 4-Hydroxyphenylacetate + Oxygen + NADH + H+ <=> 3,4-Dihydroxyphenylacetate + NAD+ + H2O (R02698, EC 1.14.14.9). Catalysed by 4-hydroxyphenylacetate 3-hydroxylase, reductase component: LK03_18055; 4-hydroxyphenylacetate 3-monooxygenase: LK03_18060.
- 2,4-Dihydroxyhept-2-enedioate => Succinate semialdehyde. Succinate semialdehyde + Pyruvate <=> 2,4-Dihydroxyhept-2-enedioate (R01647, EC 4.1.2.52). Catalysed by 4-hydroxy-2-oxoheptanedioate aldolase: LK03_15870, LK03_18050.
- Succinate semialdehyde => Succinate. Succinate semialdehyde + NAD+ + H2O <=> Succinate + NADH + H+ (R00713, EC 1.2.1.16). Catalysed by succinate-semialdehyde dehydrogenase / glutarate-semialdehyde dehydrogenase: gabD (LK03_05165).
- Succinate semialdehyde => Succinate. Succinate semialdehyde + NADP+ + H2O <=> Succinate + NADPH + H+ (R00714, EC 1.2.1.16, 1.2.1.79). Catalysed by succinate-semialdehyde dehydrogenase / glutarate-semialdehyde dehydrogenase: gabD.
- Dopamine => 3,4-Dihydroxyphenylacetaldehyde. Dopamine + H2O + Oxygen <=> 3,4-Dihydroxyphenylacetaldehyde + Ammonia + Hydrogen peroxide (R04300, EC 1.4.3.4, 1.4.3.-). Catalysed by monoamine oxidase: LK03_03595; tyramine oxidase subunit A: LK03_18135; tyramine oxidase subunit B: LK03_18125.
- 3-Methoxytyramine => 3-Methoxy-4-hydroxyphenylacetaldehyde. 3-Methoxytyramine + H2O + Oxygen <=> 3-Methoxy-4-hydroxyphenylacetaldehyde + Hydrogen peroxide + Ammonia (R04890, EC 1.4.3.4). Catalysed by monoamine oxidase: LK03_03595.
- L-Noradrenaline => 3,4-Dihydroxymandelaldehyde. L-Noradrenaline + H2O + Oxygen <=> 3,4-Dihydroxymandelaldehyde + Ammonia + Hydrogen peroxide (R02532, EC 1.4.3.4). Catalysed by monoamine oxidase: LK03_03595.
- L-Normetanephrine => 3-Methoxy-4-hydroxyphenylglycolaldehyde. L-Normetanephrine + H2O + Oxygen <=> 3-Methoxy-4-hydroxyphenylglycolaldehyde + Ammonia + Hydrogen peroxide (R04893, EC 1.4.3.4). Catalysed by monoamine oxidase: LK03_03595.
- L-Adrenaline => 3,4-Dihydroxymandelaldehyde. L-Adrenaline + H2O + Oxygen <=> 3,4-Dihydroxymandelaldehyde + Methylamine + Hydrogen peroxide (R02919, EC 1.4.3.4). Catalysed by monoamine oxidase: LK03_03595.
- L-Metanephrine => 3-Methoxy-4-hydroxyphenylglycolaldehyde. L-Metanephrine + H2O + Oxygen <=> 3-Methoxy-4-hydroxyphenylglycolaldehyde + Hydrogen peroxide + Methylamine (R04894, EC 1.4.3.4). Catalysed by monoamine oxidase: LK03_03595.
- 3,4-Dihydroxyphenylethyleneglycol <=> 3,4-Dihydroxymandelaldehyde. 3,4-Dihydroxyphenylethyleneglycol + NAD+ <=> 3,4-Dihydroxymandelaldehyde + NADH + H+ (R04880, EC 1.1.1.1). Catalysed by S-(hydroxymethyl)glutathione dehydrogenase / alcohol dehydrogenase: LK03_11045, LK03_18190; alcohol dehydrogenase: LK03_18360.

[Modules complete in this genome]
- Tyrosine degradation, tyrosine => homogentisate (M00044)
- Homoprotocatechuate degradation, homoprotocatechuate => 2-oxohept-3-enedioate (M00533)
